Organism: Eucalyptus grandis
Source: MapMan bin assignment (MapMan 3, Phytozome 201)

Genes assigned to this bin (1):
- LOC104441872 (non-specific lipid transfer protein GPI-anchored 8)

MapMan bin: signalling > receptor kinases > thaumatin like
Identifier: 30.2.15
Parent bin: signalling > receptor kinases
